AGORA2 Lactobacillus agilis UMNLA4: Glutathione metabolism
Organism: Lactobacillus agilis UMNLA4
3 reactions and 3 genes.
Reactions are grouped by the subsystem they have in other AGORA2 strains.

1. Alanyl Aminopeptidase (Cys-Gly) (AMPTASECG), EC 3.4.11.1, 3.4.11.2, 3.4.11.23, 3.4.13.-, 3.4.13.18
   L-cysteinylglycine + H2O → L-cysteine + Glycine  (cytoplasm)
   Genes: AYP72_RS04570 or AYP72_RS01150

2. Gamma-Glutamylcysteine Synthetase (GLUCYS), EC 6.3.2.2
   ATP + L-cysteine + L-glutamate → ADP + gamma-L-Glutamyl-L-cysteine + H+ + phosphate  (cytoplasm)
   Genes: AYP72_RS00195

3. Gamma-glutamyltransferase (GGTA), EC 2.3.2.2
   L-cysteinylglycine + L-glutamate → Reduced glutathione + H2O  (cytoplasm)